Glyoxylate and dicarboxylate metabolism - Nitrosococcus watsonii
KEGG pathway nwa00630
Organism: Nitrosococcus watsonii (Prokaryotes > Bacteria > other Gammaproteobacteria > Nitrosococcus)
Projected from a reference pathway through KEGG orthologs, so not all of it need apply to this organism.
Class: Metabolism > Carbohydrate metabolism

Photorespiration (module M00532, partly present):
(1) D-Ribulose 1,5-bisphosphate => 2-Phosphoglycolate + 3-Phospho-D-glycerate. D-Ribulose 1,5-bisphosphate + Oxygen <=> 3-Phospho-D-glycerate + 2-Phosphoglycolate (R03140, EC 4.1.1.39). Catalysed by ribulose-bisphosphate carboxylase large chain: Nwat_2772; ribulose-bisphosphate carboxylase small chain: Nwat_2773.
(2) 2-Phosphoglycolate => Glycolate. 2-Phosphoglycolate + H2O <=> Glycolate + Orthophosphate (R01334, EC 3.1.3.18). Catalysed by phosphoglycolate phosphatase: Nwat_0178, Nwat_0641.
(3) Glycolate + Oxygen <=> Glyoxylate + Hydrogen peroxide (R00475, EC 1.1.3.15). Catalysed by glycolate dehydrogenase FAD-linked subunit: Nwat_2604; glycolate dehydrogenase FAD-binding subunit: Nwat_2263; glycolate dehydrogenase iron-sulfur subunit: Nwat_0805, Nwat_2266.
(4) Hydrogen peroxide => Oxygen. 2 Hydrogen peroxide <=> Oxygen + 2 H2O (R00009, EC 1.11.1.6). Catalysed by catalase: Nwat_1860, Nwat_2467.
(5) From the product of step 3: Glyoxylate + L-Glutamate => 2-Oxoglutarate + Glycine. Glycine + 2-Oxoglutarate <=> Glyoxylate + L-Glutamate (R00372, EC 2.6.1.44). Catalysed by alanine-glyoxylate transaminase / serine-glyoxylate transaminase / serine-pyruvate transaminase: Nwat_0960.
* Alternative to step 5: Glyoxylate => Glycine. L-Alanine + Glyoxylate <=> Pyruvate + Glycine (R00369, EC 2.6.1.44). Catalysed by alanine-glyoxylate transaminase / serine-glyoxylate transaminase / serine-pyruvate transaminase: Nwat_0960.
(6) Glycine => L-Serine. 5,10-Methylenetetrahydrofolate + Glycine + H2O <=> Tetrahydrofolate + L-Serine (R00945, EC 2.1.2.1). Catalysed by glycine hydroxymethyltransferase: Nwat_1071.
(7) L-Serine + Glyoxylate <=> Hydroxypyruvate + Glycine (R00588, EC 2.6.1.45). Catalysed by alanine-glyoxylate transaminase / serine-glyoxylate transaminase / serine-pyruvate transaminase: Nwat_0960.
(8) Hydroxypyruvate => D-Glycerate. D-Glycerate + NAD+ <=> Hydroxypyruvate + NADH + H+ (R01388, EC 1.1.1.29). Catalysed by glycerate dehydrogenase: Nwat_1067.
(9) D-Glycerate => 3-Phospho-D-glycerate. ATP + D-Glycerate <=> ADP + 3-Phospho-D-glycerate (R01514, EC 2.7.1.31). Catalysed by D-glycerate 3-kinase: Nwat_2605.
(10) From the product of step 7: Glycine => Ammonia. Glycine + Tetrahydrofolate + NAD+ <=> 5,10-Methylenetetrahydrofolate + Ammonia + CO2 + NADH + H+ (R01221, EC 1.4.1.27). Catalysed by glycine cleavage system P protein (glycine dehydrogenase) subunit 1: Nwat_0775; glycine cleavage system P protein (glycine dehydrogenase) subunit 2: Nwat_0574; dihydrolipoyl dehydrogenase: Nwat_0097, Nwat_0980, Nwat_1144; glycine cleavage system T protein (aminomethyltransferase): Nwat_2590; glycine cleavage system H protein: Nwat_0774.

Glyoxylate cycle (module M00012, partly present):
(1) Acetyl-CoA + Oxaloacetate <=> Citrate. Citrate + CoA <=> Acetyl-CoA + H2O + Oxaloacetate (R00351, EC 2.3.3.1, 2.3.3.5). Catalysed by citrate synthase: Nwat_1156; 2-methylcitrate synthase: Nwat_0489, Nwat_0881.
(2) Citrate <=> cis-Aconitate. Citrate <=> cis-Aconitate + H2O (R01325, EC 4.2.1.3). Catalysed by aconitate hydratase A / 2-methylisocitrate dehydratase: Nwat_1319, Nwat_2797.
(3) cis-Aconitate <=> Isocitrate. Isocitrate <=> cis-Aconitate + H2O (R01900, EC 4.2.1.3). Catalysed by aconitate hydratase A / 2-methylisocitrate dehydratase: Nwat_1319, Nwat_2797.
(4) Isocitrate => Glyoxylate. Reaction R00479. No gene is listed for this step.
(5) Acetyl-CoA + Glyoxylate => (S)-Malate. Reaction R00472 or R00473 then R10612. No gene is listed for this step.
(6) (S)-Malate <=> Oxaloacetate. (S)-Malate + NAD+ <=> Oxaloacetate + NADH + H+ (R00342, EC 1.1.1.37). Catalysed by malate dehydrogenase: Nwat_0286.

Further reactions:
* Acetyl-CoA => Acetoacetyl-CoA. 2 Acetyl-CoA <=> CoA + Acetoacetyl-CoA (R00238, EC 2.3.1.9). Catalysed by acetyl-CoA C-acetyltransferase: Nwat_2283.
* Glycolate => Glyoxylate. Glycolate + Acceptor <=> Glyoxylate + Reduced acceptor (R00476, EC 1.1.99.14). Catalysed by glycolate dehydrogenase FAD-linked subunit: Nwat_2604; glycolate dehydrogenase FAD-binding subunit: Nwat_2263; glycolate dehydrogenase iron-sulfur subunit: Nwat_0805, Nwat_2266.
* Glycolate <=> Glyoxylate. Glycolate + NAD+ <=> Glyoxylate + NADH + H+ (R00717, EC 1.1.1.29). Catalysed by glycerate dehydrogenase: Nwat_1067.
* L-Glutamate => L-Glutamine. ATP + L-Glutamate + Ammonia <=> ADP + Orthophosphate + L-Glutamine (R00253, EC 6.3.1.2). Catalysed by glutamine synthetase: Nwat_0465.
* L-Glutamine + 2-Oxoglutarate => L-Glutamate. 2 L-Glutamate + 2 Oxidized ferredoxin <=> L-Glutamine + 2-Oxoglutarate + 2 Reduced ferredoxin + 2 H+ (R00021, EC 1.4.7.1). Catalysed by glutamate synthase (ferredoxin): Nwat_1523.
* Acetate => Acetyl-CoA. ATP + Acetate + CoA <=> AMP + Diphosphate + Acetyl-CoA (R00235, EC 6.2.1.1). Catalysed by acetyl-CoA synthetase: Nwat_0741.
* N-Formylderivatives => Formate. 10-Formyltetrahydrofolate + H2O <=> Formate + Tetrahydrofolate (R00944, EC 3.5.1.10). Catalysed by formyltetrahydrofolate deformylase: Nwat_1317.

Modules complete in this genome:
* Glycine cleavage system (M00621)
